1-deoxy-D-xylulose 5-phosphate biosynthesis in Pirellulimonas nuda

Class: Metabolic intermediate biosynthesis. Proteins placed by automatic annotation (unreviewed entries).

Sub-pathway: 1-deoxy-D-xylulose 5-phosphate from D-glyceraldehyde 3-phosphate and pyruvate
Step 1 of 1: 1-deoxy-D-xylulose-5-phosphate synthase (EC 2.2.1.7). Genes: dxs_1 (Pla175_07050, A0A518D7C5)
  D-glyceraldehyde 3-phosphate + pyruvate + H(+) = 1-deoxy-D-xylulose 5-phosphate + CO2 [RHEA:12605]
